Lacticaseibacillus paracasei ATG-E1
===================================

Carbohydrate-active enzymes of this genome, by CAZy family (locus or protein name [GenBank protein]).
Taxonomy ID: 1597
Lineage: cellular organisms; Bacteria; Bacillati; Bacillota; Bacilli; Lactobacillales; Lactobacillaceae; Lacticaseibacillus
Glycoside Hydrolases (GH) in 45 proteins; GlycosylTransferases (GT) in 34 proteins; Polysaccharide Lyases (PL) in 1 proteins; Carbohydrate Esterases (CE) in 3 proteins; Carbohydrate-Binding Modules (CBM) in 7 proteins

GH1 (6): OKX02_06325 [UZD27230.1]; OKX02_11760 [UZD25515.1]; OKX02_00350 [UZD26203.1]; OKX02_14645 [UZD26035.1]; OKX02_10020 [UZD25207.1]; OKX02_14275 [UZD25966.1]
GH3 (2): OKX02_04190 [UZD26869.1]; OKX02_15295 [UZD27647.1]
GH4 (2): OKX02_14385 [UZD25987.1]; OKX02_15770 [UZD27676.1]
GH13 (8): OKX02_11380 [UZD25446.1]; OKX02_03830 (TreC) [UZD26800.1]; OKX02_05625 [UZD27101.1]; OKX02_14340 [UZD25978.1]; OKX02_15390 [UZD27663.1]; OKX02_11030 [UZD25385.1]; OKX02_02730 [UZD27537.1]; OKX02_15795 [UZD27681.1]
GH20 (1): OKX02_01895 [UZD26482.1]
GH23 (1): OKX02_13210 [UZD25783.1]
GH25 (2): OKX02_06185 [UZD27203.1]; OKX02_10870 [UZD25356.1]
GH25+CBM50 (2): OKX02_02655 [UZD26611.1]; OKX02_06775 [UZD27314.1]
GH29 (3): OKX02_14245 [UZD25960.1]; OKX02_10210 [UZD25241.1]; OKX02_14790 [UZD26063.1]
GH31 (1): OKX02_02720 [UZD26623.1]
GH32 (1): OKX02_11390 [UZD25447.1]
GH35 (1): OKX02_01920 [UZD26485.1]
GH36 (2): OKX02_05910 [UZD27153.1]; OKX02_11290 [UZD25429.1]
GH38 (1): OKX02_14290 [UZD25969.1]
GH53+CBM61 (1): OKX02_03385 [UZD26733.1]
GH65 (2): OKX02_05635 [UZD27103.1]; OKX02_15380 [UZD27661.1]
GH73 (1): OKX02_06380 [UZD27240.1]
GH125 (1): OKX02_14285 [UZD25968.1]
GH170 (2): OKX02_15205 [UZD26134.1]; OKX02_11270 [UZD25425.1]
GHnc (2): OKX02_00570 [UZD26244.1]; OKX02_03295 [UZD26720.1]
GT2 (11): OKX02_06265 [UZD27218.1]; OKX02_14365 [UZD25983.1]; OKX02_04225 [UZD26875.1]; OKX02_10910 [UZD25363.1]; OKX02_13255 [UZD25792.1]; OKX02_11160 (fragment) [UZD25405.1]; OKX02_15685 [UZD27707.1]; OKX02_10890 [UZD25359.1]; OKX02_06350 [UZD27235.1]; OKX02_01725 [UZD26453.1]; OKX02_04015 [UZD26836.1]
GT4 (11): OKX02_06805 [UZD27319.1]; OKX02_05060 [UZD27005.1]; OKX02_08850 [UZD24993.1]; OKX02_05055 [UZD27004.1]; OKX02_08865 [UZD24996.1]; OKX02_05200 [UZD27024.1]; OKX02_15670 [UZD27704.1]; OKX02_10880 [UZD25358.1]; OKX02_05195 [UZD27023.1]; OKX02_08860 [UZD24995.1]; OKX02_00155 [UZD26169.1]
GT5 (1): OKX02_11040 (GlgA) [UZD25387.1]
GT8 (2): OKX02_05895 [UZD27150.1]; OKX02_05900 [UZD27151.1]
GT28 (1): OKX02_07475 (MurG) [UZD27444.1]
GT35 (1): OKX02_11035 [UZD25386.1]
GT51 (3): OKX02_04815 [UZD26985.1]; OKX02_09760 [UZD25158.1]; OKX02_08495 [UZD24927.1]
GT119 (2): OKX02_07680 [UZD27571.1]; OKX02_07005 [UZD27356.1]
GT122 (1): OKX02_15680 [UZD27706.1]
GTnc (1): OKX02_15675 (fragment) [UZD27705.1]
PL8 (1): OKX02_14395 [UZD25989.1]
CE4 (1): OKX02_10850 [UZD25352.1]
CE9 (2): OKX02_01915 (NagA) [UZD26484.1]; OKX02_10160 (NagA) [UZD25232.1]
CBM34+GH13 (2): OKX02_15385 [UZD27662.1]; OKX02_05630 [UZD27102.1]
CBM48+GH13 (1): OKX02_11055 (GlgB) [UZD25390.1]
CBM50 (1): OKX02_07960 [UZD24824.1]